EMBL GEMs Thermoanaerobacterium xylanolyticum LX 11: Transport, Outer Membrane Porin
Organism: Thermoanaerobacterium xylanolyticum LX 11
60 reactions and 3 genes.
The model file names no subsystems; reactions are grouped by the subsystem or pathway that their identifiers have in BiGG, VMH, KEGG or MetaCyc, so a group may be only a fragment of its pathway.

1. 23cAMP transport via diffusion (extracellular to periplasm) (23CAMPtex)
   2',3'-Cyclic AMP [extracellular space] <-> 2',3'-Cyclic AMP [periplasm]

2. 23cCMP transport via diffusion (extracellular to periplasm) (23CCMPtex)
   2',3'-Cyclic CMP [extracellular space] <-> 2',3'-Cyclic CMP [periplasm]

3. 23cGMP transport via diffusion (extracellular to periplasm) (23CGMPtex)
   2',3'-Cyclic GMP [extracellular space] <-> 2',3'-Cyclic GMP [periplasm]

4. 23cUMP transport via diffusion (extracellular to periplasm) (23CUMPtex)
   2',3'-Cyclic UMP [extracellular space] <-> 2',3'-Cyclic UMP [periplasm]

5. LalaDgluMdap (tripeptide) transport via diffusion (extracellular to periplasm) (3PEPTtex)
   L-alanine-D-glutamate-meso-2,6-diaminoheptanedioate [extracellular space] <-> L-alanine-D-glutamate-meso-2,6-diaminoheptanedioate [periplasm]

6. LalaDgluMdapDala (pentapeptide) transport via diffusion (extracellular to periplasm) (4PEPTtex)
   L-alanine-D-glutamate-meso-2,6-diaminoheptanedioate-D-alanine [extracellular space] <-> L-alanine-D-glutamate-meso-2,6-diaminoheptanedioate-D-alanine [periplasm]

7. 4-aminobutyrate transport via diffusion (extracellular to periplasm) (ABUTtex)
   4-Aminobutanoate [extracellular space] <-> 4-Aminobutanoate [periplasm]

8. Acetate transport via diffusion (extracellular to periplasm) (ACtex)
   Acetate [extracellular space] <-> Acetate [periplasm]
   Genes: WP_013787471.1

9. Adenine transport via diffusion (extracellular to periplasm) (ADEtex)
   Adenine [extracellular space] <-> Adenine [periplasm]

10. GlcNAc-anhMurNAc transport via diffusion (extracellular to periplasm) (ANHGMtex)
   N-Acetyl-D-glucosamine(anhydrous)N-Acetylmuramic acid [extracellular space] <-> N-Acetyl-D-glucosamine(anhydrous)N-Acetylmuramic acid [periplasm]

11. L-ascorbate transport via diffusion (extracellular to periplasm) (ASCBtex)
   L-Ascorbate [extracellular space] <-> L-Ascorbate [periplasm]

12. Arsenite transport via diffusion (extracellular to periplasm) (ASO3tex)
   Arsenite [extracellular space] <-> Arsenite [periplasm]

13. Butyrate transport via diffusion (extracellular to periplasm) (BUTtex)
   Butyrate (n-C4:0) [extracellular space] <-> Butyrate (n-C4:0) [periplasm]
   Genes: WP_013787471.1

14. Calcium (Ca+2) transport via diffusion (extracellular to periplasm) (CA2tex), EC 3.6.3.8
   Calcium [extracellular space] <-> Calcium [periplasm]
   Genes: WP_013787471.1

15. Cadmium (Cd+2) transport via diffusion (extracellular to periplasm) (CD2tex)
   Cadmium [extracellular space] <-> Cadmium [periplasm]
   Genes: WP_013787471.1

16. Chloride (Cl-1) transport via diffusion (extracellular to periplasm) (CLtex)
   Chloride [extracellular space] <-> Chloride [periplasm]
   Genes: WP_013787471.1

17. CO2 transport via diffusion (extracellular to periplasm) (CO2tex)
   CO2 [extracellular space] <-> CO2 [periplasm]
   Genes: WP_013787471.1

18. Cobalt (Co+2) transport via diffusion (extracellular to periplasm) (COBALT2tex)
   Co2+ [extracellular space] <-> Co2+ [periplasm]
   Genes: WP_013787471.1

19. Copper (Cu+2) transport via diffusion (extracellular to periplasm) (CU2tex)
   Cu2+ [extracellular space] <-> Cu2+ [periplasm]
   Genes: WP_013787471.1

20. Cytidine transport via diffusion (extracellular to periplasm) (CYTDtex)
   Cytidine [extracellular space] <-> Cytidine [periplasm]

21. D-arabinose transport via diffusion (extracellular to periplasm) (DARBtex)
   D Arabinose [extracellular space] <-> D Arabinose [periplasm]
   Genes: WP_013787343.1

22. Ethanol transport via diffusion (extracellular to periplasm) (ETOHtex)
   Ethanol [extracellular space] <-> Ethanol [periplasm]
   Genes: WP_013787471.1

23. Iron (II) transport via diffusion (extracellular to periplasm) (FE2tex)
   Fe2+ [extracellular space] <-> Fe2+ [periplasm]
   Genes: WP_013787471.1

24. Iron (III) transport via diffusion (extracellular to periplasm) (FE3tex)
   Fe3+ [extracellular space] <-> Fe3+ [periplasm]
   Genes: WP_013787471.1

25. Formate transport via diffusion (extracellular to periplasm) (FORtex)
   Formate [extracellular space] <-> Formate [periplasm]
   Genes: WP_013787471.1

26. D-galacturonate transport via diffusion (extracellular to periplasm) (GALURtex)
   D-Galacturonate [extracellular space] <-> D-Galacturonate [periplasm]
   Genes: WP_013787471.1

27. D-glucuronat transport via diffusion (extracellular to periplasm) (GLCURtex)
   D-Glucuronate [extracellular space] <-> D-Glucuronate [periplasm]
   Genes: WP_013787471.1

28. L-glutamate transport via diffusion (extracellular to periplasm) (GLUtex)
   L-Glutamate [extracellular space] <-> L-Glutamate [periplasm]

29. Glycerol-3-phosphate transport via diffusion (extracellular to periplasm) (GLYC3Ptex)
   Glycerol 3-phosphate [extracellular space] <-> Glycerol 3-phosphate [periplasm]

30. Glycerol transport via diffusion (extracellular to periplasm) (GLYCtex)
   Glycerol [extracellular space] <-> Glycerol [periplasm]
   Genes: WP_013787471.1

31. Guanosine transport via diffusion (extracellular to periplasm) (GSNtex)
   Guanosine [extracellular space] <-> Guanosine [periplasm]

32. H2O transport via diffusion (extracellular to periplasm) (H2Otex)
   H2O [extracellular space] <-> H2O [periplasm]
   Genes: WP_013787471.1 or WP_013788538.1 (can also be spontaneous)

33. H2s transport via diffusion (extracellular to periplasm) (H2Stex)
   Hydrogen sulfide [extracellular space] <-> Hydrogen sulfide [periplasm]

34. Hydrogen transport via diffusion (extracellular to periplasm) (H2tex)
   H2 [extracellular space] <-> H2 [periplasm]
   Genes: WP_013787471.1

35. L-histidine transport via diffusion (extracellular to periplasm) (HIStex)
   L-Histidine [extracellular space] <-> L-Histidine [periplasm]

36. Proton transport via diffusion (extracellular to periplasm) (Htex)
   H+ [extracellular space] <-> H+ [periplasm]
   Genes: WP_013787471.1

37. Hypoxanthine transport via diffusion (extracellular to periplasm) (HYXNtex)
   Hypoxanthine [extracellular space] <-> Hypoxanthine [periplasm]
   Genes: WP_013787471.1

38. L-isoleucine transport via diffusion (extracellular to periplasm) (ILEtex)
   L-Isoleucine [extracellular space] <-> L-Isoleucine [periplasm]
   Genes: WP_013787471.1

39. L-leucine transport via diffusion (extracellular to periplasm) (LEUtex)
   L-Leucine [extracellular space] <-> L-Leucine [periplasm]
   Genes: WP_013787471.1

40. Melibiose transport via diffusion (extracellular to periplasm) (MELIBtex)
   Melibiose [extracellular space] <-> Melibiose [periplasm]

41. Methanol transport via diffusion (extracellular to periplasm) (MEOHtex)
   Methanol [extracellular space] <-> Methanol [periplasm]
   Genes: WP_013787471.1

42. Magnesium (Mg+2) transport via diffusion (extracellular to periplasm) (MG2tex)
   Magnesium [extracellular space] <-> Magnesium [periplasm]
   Genes: WP_013787471.1

43. Manganese (Mn+2) transport via diffusion (extracellular to periplasm) (MNtex)
   Mn2+ [extracellular space] <-> Mn2+ [periplasm]
   Genes: WP_013787471.1

44. Sodium transport via diffusion (extracellular to periplasm) (NAtex)
   Sodium [extracellular space] <-> Sodium [periplasm]
   Genes: WP_013787471.1

45. Ammonia transport via diffusion (extracellular to periplasm) (NH4tex)
   Ammonium [extracellular space] <-> Ammonium [periplasm]
   Genes: WP_013787471.1 (can also be spontaneous)

46. Nickel transport via diffusion (extracellular to periplasm) (NI2tex)
   Nickel [extracellular space] <-> Nickel [periplasm]
   Genes: WP_013787471.1

47. Nitrite transport via diffusion (extracellular to periplasm) (NO2tex)
   Nitrite [extracellular space] <-> Nitrite [periplasm]
   Genes: WP_013787471.1

48. Nitrate transport via diffusion (extracellular to periplasm) (NO3tex)
   Nitrate [extracellular space] <-> Nitrate [periplasm]
   Genes: WP_013787471.1

49. Ornithine transport via diffusion (extracellular to periplasm) (ORNtex)
   Ornithine [extracellular space] <-> Ornithine [periplasm]

50. Phosphate transport via diffusion (extracellular to periplasm) (PItex)
   Phosphate [extracellular space] <-> Phosphate [periplasm]
   Genes: WP_013787471.1

51. Propionate transport via diffusion (PPAtex)
   Propionate (n-C3:0) [extracellular space] <-> Propionate (n-C3:0) [periplasm]
   Genes: WP_013787471.1

52. Pyruvate transport via diffusion (extracellular to periplasm) (PYRtex)
   Pyruvate [extracellular space] <-> Pyruvate [periplasm]
   Genes: WP_013787471.1

53. Raffinose transport transport via diffusion extracellular to periplasm (RAFFtex)
   Raffinose [extracellular space] <-> Raffinose [periplasm]
   Genes: WP_013787343.1

54. Ribose transport via diffusion (extracellular to periplasm) (RIBtex)
   D-Ribose [extracellular space] <-> D-Ribose [periplasm]

55. Sulfite transport via diffusion (extracellular to periplasm) (SO3tex)
   Sulfite [extracellular space] <-> Sulfite [periplasm]
   Genes: WP_013787471.1

56. Sulfate transport via diffusion (extracellular to periplasm) (SO4tex)
   Sulfate [extracellular space] <-> Sulfate [periplasm]
   Genes: WP_013787471.1

57. L-tyrosine transport via diffusion (extracellular to periplasm) (TYRtex)
   L-Tyrosine [extracellular space] <-> L-Tyrosine [periplasm]

58. Uracil transport via diffusion (extracellular to periplasm) (URAtex)
   Uracil [extracellular space] <-> Uracil [periplasm]

59. L-valine transport via diffusion (extracellular to periplasm) (VALtex)
   L-Valine [extracellular space] <-> L-Valine [periplasm]
   Genes: WP_013787471.1

60. Zinc (Zn+2) transport via diffusion (extracellular to periplasm) (Zn2tex)
   Zinc [extracellular space] <-> Zinc [periplasm]
   Genes: WP_013787471.1

Genes: WP_013787471.1, WP_013787343.1, WP_013788538.1